A KEGG organism pathway
Organism: Roseivirga spongicola (Prokaryotes > Bacteria > Bacteroidota > Roseivirga)
Derived from the reference map by orthology, which does not show that the pathway is active here.

## Reactions
- Propenoyl-CoA <=> 3-Hydroxypropionyl-CoA. 3-Hydroxypropionyl-CoA <=> Propenoyl-CoA + H2O (R03045, EC 4.2.1.17). Catalysed by enoyl-CoA hydratase: T7867_11615.
- beta-Alanine => Pantothenate. ATP + (R)-Pantoate + beta-Alanine <=> AMP + Diphosphate + Pantothenate (R02473, EC 6.3.2.1). Catalysed by pantoate--beta-alanine ligase: panC (T7867_03335).
- L-Aspartate => beta-Alanine. L-Aspartate <=> beta-Alanine + CO2 (R00489, EC 4.1.1.11). Catalysed by aspartate 1-decarboxylase: panD (T7867_03340).
- 3-Ureidopropionate <=> beta-Alanine. 3-Ureidopropionate + H2O <=> beta-Alanine + CO2 + Ammonia (R00905, EC 3.5.1.6). Catalysed by beta-ureidopropionase / N-carbamoyl-L-amino-acid hydrolase: T7867_17725.
- 3-Aminopropanal => beta-Alanine. 3-Aminopropanal + NAD+ + H2O <=> beta-Alanine + NADH + H+ (R00904, EC 1.2.1.3). Catalysed by aldehyde dehydrogenase (NAD+): T7867_18870.
- 4-Aminobutyraldehyde => 4-Aminobutanoate. 4-Aminobutyraldehyde + NAD+ + H2O <=> 4-Aminobutanoate + NADH + H+ (R02549, EC 1.2.1.3). Catalysed by aldehyde dehydrogenase (NAD+): T7867_18870.

The pathway described above: beta-Alanine metabolism - Roseivirga spongicola
KEGG pathway rsr00410
Class: Metabolism > Metabolism of other amino acids
